# DNA damage response > nucleotide excision repair (NER) > transcription-coupled nucleotide excision repair (TC-NER)

Organism: Pisum sativum
Source: MapMan bin assignment (PLAZA 5.0)

DNA damage response > nucleotide excision repair (NER) > transcription-coupled nucleotide excision repair (TC-NER) > DNA repair protein (CSA) (1):
Psat5g038960

DNA damage response > nucleotide excision repair (NER) > transcription-coupled nucleotide excision repair (TC-NER) > DNA repair protein (CSB/ERCC6) (1):
Psat6g061320

DNA damage response > nucleotide excision repair (NER) > transcription-coupled nucleotide excision repair (TC-NER) > deubiquitinase (UBP12-13) (6):
Psat2g023840, Psat6g049320, Psat5g107120, Psat2g068280, Psat4g079560, Psat2g068320

DNA damage response > nucleotide excision repair (NER) > transcription-coupled nucleotide excision repair (TC-NER) > DNA repair factor (UVSSA) (1):
Psat3g002440

Identifier: 14.6.2
Parent bin: DNA damage response > nucleotide excision repair (NER)
Child terms with annotated genes: DNA damage response > nucleotide excision repair (NER) > transcription-coupled nucleotide excision repair (TC-NER) > DNA repair protein (CSA) (1); DNA damage response > nucleotide excision repair (NER) > transcription-coupled nucleotide excision repair (TC-NER) > DNA repair protein (CSB/ERCC6) (1); DNA damage response > nucleotide excision repair (NER) > transcription-coupled nucleotide excision repair (TC-NER) > deubiquitinase (UBP12-13) (6); DNA damage response > nucleotide excision repair (NER) > transcription-coupled nucleotide excision repair (TC-NER) > DNA repair factor (UVSSA) (1)
